L-histidine degradation into L-glutamate in Woeseia oceani

Class: Amino-acid degradation. Proteins placed by automatic annotation (unreviewed entries).

Sub-pathway: N-formimidoyl-L-glutamate from L-histidine
Step 1 of 3: histidine ammonia-lyase (EC 4.3.1.3). Genes: hutH (BA177_15235, A0A193LIL4)
  L-histidine = trans-urocanate + NH4(+) [RHEA:21232]
Step 2 of 3: urocanate hydratase (EC 4.2.1.49). Genes: hutU (BA177_15240, A0A193LIR2)
  4-imidazolone-5-propanoate = trans-urocanate + H2O [RHEA:13101]
Step 3 of 3: imidazolonepropionase (EC 3.5.2.7). Genes: hutI (BA177_15255, A0A193LIZ5)
  4-imidazolone-5-propanoate + H2O = N-formimidoyl-L-glutamate [RHEA:23660]
